# ovarian dysgenesis 1

Organism: Mus musculus
Source: Rat Genome Database disease ontology annotations
Evidence codes: ISO sequence orthology

A 46 XX gonadal dysgenesis that has material basis in homozygous or compound heterozygous mutation in the gene encoding follicle-stimulating hormone receptor on chromosome 2p16.

Genes annotated directly (1):
- Fshr (follicle stimulating hormone receptor): ISO from OMIM; ISO from ClinVar PMID:10022448

Identifier: DOID:0080493
Synonyms: hypergonadotropic ovarian failure; ODG1; ovarian dysgenesis, hypergonadotropic, autosomal recessive; ovarian dysgenesis, hypergonadotropic, with normal karyotype; ovarian dysgenesis I
Parent terms: is a autosomal recessive disease; is a 46 XX gonadal dysgenesis
